# Phosphonate and phosphinate metabolism - Flagellimonas oceani
KEGG pathway mut00440
Organism: Flagellimonas oceani (Prokaryotes > Bacteria > Bacteroidota > Flagellimonas)
The steps and any description are KEGG's general ones. This genome's genes are matched to them by orthology.
Class: Metabolism > Metabolism of other amino acids

[Reactions]
alpha-D-Ribose 1,2-cyclic phosphate 5-phosphate => D-Ribose 1,5-bisphosphate. alpha-D-Ribose 1,2-cyclic phosphate 5-phosphate + H2O <=> D-Ribose 1,5-bisphosphate (R10205, EC 3.1.4.55). Catalysed by phosphoribosyl 1,2-cyclic phosphate phosphodiesterase: GVT53_07075.
N-Monomethyl-2-aminoethylphosphonate => Phosphonoacetaldehyde. N-Monomethyl-2-aminoethylphosphonate + Oxygen + H2O <=> Phosphonoacetaldehyde + Methylamine + Hydrogen peroxide (R13384, EC 1.5.3.27). Catalysed by 2-(methylaminoethyl)phosphonate oxidase: GVT53_18630.
(1R)-(2-Amino-1-hydroxyethyl)phosphonate => Phosphonoacetaldehyde. (1R)-(2-Amino-1-hydroxyethyl)phosphonate <=> Phosphonoacetaldehyde + Ammonia (R13195, EC 4.3.1.33). Catalysed by (R)-1-hydroxy-2-aminoethylphosphonate ammonia-lyase: GVT53_18660.
2-Aminoethylphosphonate => Phosphonoacetaldehyde. 2-Aminoethylphosphonate + Oxygen + H2O <=> Phosphonoacetaldehyde + Ammonia + Hydrogen peroxide (R13389, EC 1.5.3.27). Catalysed by 2-(methylaminoethyl)phosphonate oxidase: GVT53_18630.
